Gut microbiome atlas model msp_0583: Phenylalanine, tyrosine and tryptophan biosynthesis
Organism: unclassified Fournierella (metagenomic species pangenome msp_0583)
10 reactions.
The model file names no subsystems; reactions are grouped by the subsystem or pathway that their identifiers have in BiGG, VMH, KEGG or MetaCyc, so a group may be only a fragment of its pathway.

- H+ + Pretyrosine => H2O + CO2 + L-Phenylalanine in the cytosol. L-Arogenate hydro-lyase (decarboxylating) (EC 4.2.1.51, 4.2.1.91), no gene assigned.
- H2O + Phosphoenolpyruvate + D-Erythrose4-phosphate => Phosphate + H+ + DAHP in the cytosol. Phosphoenolpyruvate:D-erythrose-4-phosphate (EC 2.5.1.54, 4.1.2.15), no gene assigned.
- DAHP => Phosphate + H+ + 5-Dehydroquinate in the cytosol. 2-Dehydro-3-deoxy-D-arabino-heptonate 7-phosphate phosphate-lyase (EC 4.2.3.4, 4.6.1.3), no gene assigned.
- 5-Dehydroquinate => H2O + 3-Dehydroshikimate in the cytosol. 3-Dehydroquinate hydro-lyase (EC 4.2.1.10), no gene assigned.
- ATP + Shikimate => ADP + 3-phosphoshikimate in the cytosol. ATP:shikimate 3-phosphotransferase (EC 2.7.1.71), no gene assigned.
- Phosphoenolpyruvate + 3-phosphoshikimate <=> Phosphate + H+ + 5-O--1-Carboxyvinyl-3-phosphoshikimate in the cytosol. Phosphoenolpyruvate:3-phosphoshikimate (EC 2.5.1.19), no gene assigned.
- 5-O--1-Carboxyvinyl-3-phosphoshikimate => Phosphate + H+ + Chorismate in the cytosol. 5-O-(1-Carboxyvinyl)-3-phosphoshikimate phosphate-lyase (EC 4.2.3.5), no gene assigned.
- Chorismate => Prephenate in the cytosol. Chorismate pyruvatemutase (EC 5.4.99.5), no gene assigned.
- H+ + Prephenate => H2O + CO2 + Phenylpyruvate in the cytosol. Prephenate hydro-lyase (decarboxylating) (EC 4.2.1.51, 4.2.1.91), no gene assigned.
- NAD + Prephenate => NADH + CO2 + p-hydroxyphenylpyruvate in the cytosol. Prephenate:NAD+ oxidoreductase(decarboxylating) (EC 1.3.1.12, 1.3.1.43, 1.3.1.52), no gene assigned.